A KEGG organism pathway
Organism: Nitrosomonas europaea (Prokaryotes > Bacteria > Betaproteobacteria > Nitrosomonas)
Genes are placed on KEGG's reference pathway by orthology. The organism may not use every step.

[Reaction sequence 1]
1. Pyruvate + Thiamin diphosphate => 2-(alpha-Hydroxyethyl)thiamine diphosphate. Pyruvate + Thiamin diphosphate <=> 2-(alpha-Hydroxyethyl)thiamine diphosphate + CO2 (R00014, EC 1.2.4.1). Catalysed by pyruvate dehydrogenase E1 component: aceE (NE0361).
2. 2-(alpha-Hydroxyethyl)thiamine diphosphate + Enzyme N6-(lipoyl)lysine <=> [Dihydrolipoyllysine-residue acetyltransferase] S-acetyldihydrolipoyllysine + Thiamin diphosphate (R03270, EC 1.2.4.1). Catalysed by pyruvate dehydrogenase E1 component: aceE.
3. [Dihydrolipoyllysine-residue acetyltransferase] S-acetyldihydrolipoyllysine => Acetyl-CoA + Enzyme N6-(dihydrolipoyl)lysine. Acetyl-CoA + Enzyme N6-(dihydrolipoyl)lysine <=> CoA + [Dihydrolipoyllysine-residue acetyltransferase] S-acetyldihydrolipoyllysine (R02569, EC 2.3.1.12). Catalysed by pyruvate dehydrogenase E2 component (dihydrolipoyllysine-residue acetyltransferase): aceF (NE0360).
- Alternative to steps 1-3: Pyruvate => Acetyl-CoA. Pyruvate + CoA + NAD+ <=> Acetyl-CoA + CO2 + NADH + H+ (R00209, EC 1.2.1.104). Catalysed by pyruvate dehydrogenase E1 component: aceE; dihydrolipoyl dehydrogenase: NE2157, lpdA3 (NE2319), NE0774; pyruvate dehydrogenase E2 component (dihydrolipoyllysine-residue acetyltransferase): aceF.
4. Enzyme N6-(dihydrolipoyl)lysine <=> Enzyme N6-(lipoyl)lysine. Enzyme N6-(dihydrolipoyl)lysine + NAD+ <=> Enzyme N6-(lipoyl)lysine + NADH + H+ (R07618, EC 1.8.1.4). Catalysed by dihydrolipoyl dehydrogenase: NE2157, lpdA3, NE0774.

[Reaction sequence 2]
1. Octanoyl-[acp] => [Lipoyl-carrier protein E2]-N6-octanoyl-L-lysine. Octanoyl-[acp] + Lipoyl-carrier protein E2 <=> [Lipoyl-carrier protein E2]-N6-octanoyl-L-lysine + Acyl-carrier protein (R12427, EC 2.3.1.181). Catalysed by lipoyl(octanoyl) transferase: lipB (NE1488).
2. [Lipoyl-carrier protein E2]-N6-octanoyl-L-lysine => Enzyme N6-(dihydrolipoyl)lysine. [Lipoyl-carrier protein E2]-N6-octanoyl-L-lysine + [Fe-S] cluster scaffold protein carrying a [4Fe-4S]2+ cluster + 2 S-Adenosyl-L-methionine + 2 Reduced [2Fe-2S] ferredoxin + 8 H+ <=> Enzyme N6-(dihydrolipoyl)lysine + [Fe-S] cluster scaffold protein + 2 Hydrogen sulfide + 4 Fe2+ + 2 L-Methionine + 2 5'-Deoxyadenosine + 2 Oxidized [2Fe-2S] ferredoxin (R12423, EC 2.8.1.8). Catalysed by lipoyl synthase: lipA (NE1489).
3. From the substrate of step 1: Octanoyl-[acp] => [Glycine cleavage system H]-N6-octanoyl-L-lysine. Octanoyl-[acp] + Glycine cleavage system H <=> [Glycine cleavage system H]-N6-octanoyl-L-lysine + Acyl-carrier protein (R12428, EC 2.3.1.181). Catalysed by lipoyl(octanoyl) transferase: lipB.
4. [Glycine cleavage system H]-N6-octanoyl-L-lysine => Dihydrolipoylprotein. [Glycine cleavage system H]-N6-octanoyl-L-lysine + [Fe-S] cluster scaffold protein carrying a [4Fe-4S]2+ cluster + 2 S-Adenosyl-L-methionine + 2 Reduced [2Fe-2S] ferredoxin + 8 H+ <=> Dihydrolipoylprotein + [Fe-S] cluster scaffold protein + 2 Hydrogen sulfide + 4 Fe2+ + 2 L-Methionine + 2 5'-Deoxyadenosine + 2 Oxidized [2Fe-2S] ferredoxin (R12424, EC 2.8.1.8). Catalysed by lipoyl synthase: lipA.

[Reaction sequence 3]
1. Glycine + Lipoylprotein <=> [Protein]-S8-aminomethyldihydrolipoyllysine + CO2 (R03425, EC 1.4.4.2). Catalysed by glycine cleavage system P protein (glycine dehydrogenase) subunit 1: NE0609; glycine cleavage system P protein (glycine dehydrogenase) subunit 2: NE0610.
2. [Protein]-S8-aminomethyldihydrolipoyllysine + Tetrahydrofolate <=> Dihydrolipoylprotein + 5,10-Methylenetetrahydrofolate + Ammonia (R04125, EC 2.1.2.10). Catalysed by glycine cleavage system T protein (aminomethyltransferase): gcvT (NE0607).
3. Dihydrolipoylprotein <=> Lipoylprotein. Dihydrolipoylprotein + NAD+ <=> Lipoylprotein + NADH + H+ (R03815, EC 1.8.1.4). Catalysed by dihydrolipoyl dehydrogenase: NE2157, lpdA3, NE0774.
4. From the substrate of step 2: Glycine + Tetrahydrofolate => Ammonia + 5,10-Methylenetetrahydrofolate. Glycine + Tetrahydrofolate + NAD+ <=> 5,10-Methylenetetrahydrofolate + Ammonia + CO2 + NADH + H+ (R01221, EC 1.4.1.27). Catalysed by glycine cleavage system P protein (glycine dehydrogenase) subunit 1: NE0609; glycine cleavage system P protein (glycine dehydrogenase) subunit 2: NE0610; dihydrolipoyl dehydrogenase: NE2157, lpdA3, NE0774; glycine cleavage system T protein (aminomethyltransferase): gcvT; glycine cleavage system H protein: gcvH1 (NE0608).

[Further reactions]
- 2-Oxoglutarate + Thiamin diphosphate => 3-Carboxy-1-hydroxypropyl-ThPP. 2-Oxoglutarate + Thiamin diphosphate <=> 3-Carboxy-1-hydroxypropyl-ThPP + CO2 (R00621, EC 1.2.4.2). Catalysed by 2-oxoglutarate dehydrogenase E1 component: odhA (NE2374).
- 3-Carboxy-1-hydroxypropyl-ThPP + Enzyme N6-(lipoyl)lysine <=> [Dihydrolipoyllysine-residue succinyltransferase] S-succinyldihydrolipoyllysine + Thiamin diphosphate (R03316, EC 1.2.4.2). Catalysed by 2-oxoglutarate dehydrogenase E1 component: odhA.
- [Dihydrolipoyllysine-residue succinyltransferase] S-glutaryldihydrolipoyllysine => Enzyme N6-(dihydrolipoyl)lysine + Glutaryl-CoA. Glutaryl-CoA + Enzyme N6-(dihydrolipoyl)lysine <=> CoA + [Dihydrolipoyllysine-residue succinyltransferase] S-glutaryldihydrolipoyllysine (R02571, EC 2.3.1.61). Catalysed by 2-oxoglutarate dehydrogenase E2 component (dihydrolipoamide succinyltransferase): sucB (NE2375).
- [Dihydrolipoyllysine-residue succinyltransferase] S-succinyldihydrolipoyllysine => Succinyl-CoA + Enzyme N6-(dihydrolipoyl)lysine. Succinyl-CoA + Enzyme N6-(dihydrolipoyl)lysine <=> CoA + [Dihydrolipoyllysine-residue succinyltransferase] S-succinyldihydrolipoyllysine (R02570, EC 2.3.1.61). Catalysed by 2-oxoglutarate dehydrogenase E2 component (dihydrolipoamide succinyltransferase): sucB.

Name of this pathway: Lipoic acid metabolism - Nitrosomonas europaea
KEGG pathway neu00785
Class: Metabolism > Metabolism of cofactors and vitamins

[Modules complete in this genome]
- Glycine cleavage system (M00621)
- Pyruvate oxidation, pyruvate => acetyl-CoA (M00307)
- Lipoic acid biosynthesis, plants and bacteria, octanoyl-ACP => dihydrolipoyl-E2/H (M00881)
